A KEGG organism pathway
Organism: Denitratisoma oestradiolicum (Prokaryotes > Bacteria > Betaproteobacteria > Denitratisoma)
The steps and any description are KEGG's general ones. This genome's genes are matched to them by orthology.

Genes:
DENOEST_1541: Serine O-acetyltransferase [K00640; EC 2.3.1.30]
DENOEST_3346: conserved protein of unknown function [K00640; EC 2.3.1.30]

Name of this pathway: Exopolysaccharide biosynthesis - Denitratisoma oestradiolicum
KEGG pathway doe00543
Class: Metabolism > Glycan biosynthesis and metabolism
